Organism: Aegilops tauschii
Source: MapMan bin assignment (PLAZA 5.0)

Genes assigned to this bin (1):
- AET5Gv20786600

MapMan bin: Lipid metabolism > lipid degradation > fatty acid degradation > alternative beta-oxidation > monofunctional enoyl-CoA hydratase
Identifier: 5.7.3.3.1
Parent bin: Lipid metabolism > lipid degradation > fatty acid degradation > alternative beta-oxidation
